Gut microbiome atlas model msp_0870: genome-scale metabolic model of unclassified Barnesiellaceae (metagenomic species pangenome msp_0870)
An automatically built model of a metagenomic species pangenome from the Human Gut Microbiome Atlas. It has no gene rules.

The model has 1531 reactions, 1517 metabolites and 0 genes. Metabolites by compartment: cytosol 1375, boundary 141, extracellularC 1.
The model file names no subsystems; reactions are grouped by the subsystem or pathway that their identifiers have in BiGG, VMH, KEGG or MetaCyc, so a group may be only a fragment of its pathway.

Subsystems (reactions, genes):
- Reactions with no subsystem: 485, 0
- Transport: 152, 0
- Exchange and demand reactions: 132, 0
- Purine metabolism: 62, 0
- Pyrimidine metabolism: 46, 0
- Fatty acid biosynthesis: 46, 0
- Glycine, serine and threonine metabolism: 18, 0
- Aminoacyl-tRNA biosynthesis: 18, 0
- Cysteine and methionine metabolism: 17, 0
- Terpenoid backbone biosynthesis: 17, 0
- Nicotinate and nicotinamide metabolism: 16, 0
- Galactose metabolism: 16, 0
- Arginine and proline metabolism: 16, 0
- One carbon pool by folate: 16, 0
- Starch and sucrose metabolism: 15, 0
- Glycolysis / Gluconeogenesis: 15, 0
- Lysine biosynthesis: 15, 0
- Porphyrin and chlorophyll metabolism: 13, 0
- Alanine, aspartate and glutamate metabolism: 13, 0
- Ubiquinone and other terpenoid-quinone biosynthesis: 13, 0
- Pentose phosphate pathway: 13, 0
- Drug metabolism - other enzymes: 13, 0
- Folate biosynthesis: 12, 0
- Lipopolysaccharide biosynthesis: 12, 0
- Amino sugar and nucleotide sugar metabolism: 11, 0
- Pentose and glucuronate interconversions: 11, 0
- Riboflavin metabolism: 10, 0
- Pyruvate metabolism: 10, 0
- Thiamine metabolism: 10, 0
- Tryptophan metabolism: 10, 0
- Fructose and mannose metabolism: 10, 0
- Phenylalanine, tyrosine and tryptophan biosynthesis: 10, 0
- Peptidoglycan biosynthesis: 10, 0
- Pantothenate and CoA biosynthesis: 9, 0
- Vitamin B6 metabolism: 9, 0
- Glycerophospholipid metabolism: 9, 0
- Glycerolipid metabolism: 9, 0
- Histidine metabolism: 9, 0
- Fatty Acid Degradation: 9, 0
- Valine, leucine and isoleucine degradation: 8, 0
- Glyoxylate and dicarboxylate metabolism: 7, 0
- Ascorbate and aldarate metabolism: 7, 0
- Streptomycin biosynthesis: 6, 0
- Phenylalanine metabolism: 6, 0
- Butanoate metabolism: 6, 0
- Citrate cycle (TCA cycle): 5, 0
- Propanoate metabolism: 5, 0
- Biotin metabolism: 5, 0
- Valine, leucine and isoleucine biosynthesis: 5, 0
- Sphingolipid metabolism: 5, 0
- Carotenoid biosynthesis: 5, 0
- beta-Alanine metabolism: 4, 0
- Glutathione metabolism: 4, 0
- Sulfur metabolism: 4, 0
- Methane metabolism: 4, 0
- Inositol phosphate metabolism: 4, 0
- Primary bile acid biosynthesis: 4, 0
- Taurine and hypotaurine metabolism: 3, 0
- D-Glutamine and D-glutamate metabolism: 3, 0
- Tyrosine metabolism: 3, 0
- Benzoate degradation: 3, 0
- Polyketide sugar unit biosynthesis: 3, 0
- Lysine degradation: 3, 0
- Chloroalkane and chloroalkene degradation: 3, 0
- alpha-Linolenic acid metabolism: 3, 0
- Nitrotoluene degradation: 3, 0
- Retinol metabolism: 3, 0
- Nitrogen metabolism: 2, 0
- D-Alanine metabolism: 2, 0
- Synthesis and degradation of ketone bodies: 2, 0
- Carbon fixation in photosynthetic organisms: 2, 0
- L-idonate degradation: 2, 0
- Steroid hormone biosynthesis: 2, 0
- Cyanoamino acid metabolism: 2, 0
- Phosphonate and phosphinate metabolism: 2, 0
- Penicillin and cephalosporin biosynthesis: 2, 0
- enterobacterial common antigen biosynthesis: 2, 0
- Phenylpropanoid biosynthesis: 2, 0
- Styrene degradation: 2, 0
- Butirosin and neomycin biosynthesis: 2, 0
- Biosynthesis of vancomycin group antibiotics: 2, 0
- superpathway of fatty acid biosynthesis II (plant): 2, 0
- pyruvate fermentation to acetate and lactate I: 1, 0
- superoxide radicals degradation: 1, 0
- glucose and glucose-1-phosphate degradation: 1, 0
- superpathway of chorismate metabolism: 1, 0
- S-methyl-5-thio-alpha-D-ribose 1-phosphate degradation II: 1, 0
- superpathway of (Kdo)2-lipid A biosynthesis: 1, 0
- succinoglycan biosynthesis: 1, 0
- 4-hydroxyphenylacetate degradation: 1, 0
- sedoheptulose bisphosphate bypass: 1, 0
- L-lysine biosynthesis I: 1, 0
- D-Arginine and D-ornithine metabolism: 1, 0
- lactose degradation II: 1, 0
- Chlorocyclohexane and chlorobenzene degradation: 1, 0
- poly(ribitol phosphate) wall teichoic acid biosynthesis I (B. subtilis): 1, 0
- Aminobenzoate degradation: 1, 0
- Xylene degradation: 1, 0
- Limonene and pinene degradation: 1, 0
- Biosynthesis of ansamycins: 1, 0
- Caprolactam degradation: 1, 0
- colanic acid building blocks biosynthesis: 1, 0
- glycine betaine biosynthesis IV (from glycine): 1, 0
- oxalate degradation II: 1, 0
- long-chain fatty acid activation: 1, 0
- N-Glycan biosynthesis: 1, 0
- S-adenosyl-L-methionine cycle I: 1, 0
- Ether lipid metabolism: 1, 0
- Glycosphingolipid biosynthesis - ganglio series: 1, 0
- UREA CYCLE: 1, 0
- Biosynthesis of unsaturated fatty acids: 1, 0
- superpathway of cytosolic glycolysis (plants), pyruvate dehydrogenase and TCA cycle: 1, 0
- palmitate biosynthesis I (animals and fungi): 1, 0
- spermine and spermidine degradation I: 1, 0
- superpathway of phospholipid biosynthesis I (bacteria): 1, 0
- Flavone and flavonol biosynthesis: 1, 0
- Selenocompound metabolism: 1, 0
- Lipoic acid metabolism: 1, 0
- sulfide oxidation III (persulfide dioxygenase): 1, 0
- ketogluconate metabolism: 1, 0
- ATP biosynthesis: 1, 0
- L-leucine degradation I: 1, 0

Biomass reaction Biomass_Bacteria: 54.613 H2O + 59.98 ATP + 0.001787 NAD + 4.5e-05 NADH + 0.000335 NADPH + 0.000112 NADP + 0.000168 CoA + 0.01128 NH3 + 0.000223 FAD + 0.000223 Pyridoxal phosphate + 0.000223 S-Adenosyl-L-methionine + 0.000279 Acetyl-CoA + 0.2557 L-Glutamate + 0.000223 Heme + 0.003008 Mn2+ + 0.5953 Glycine + 0.003008 Zn2+ + 0.4991 L-Alanine + 0.2091 GTP + 0.3334 L-Lysine + 0.2342 L-Aspartate + 0.000223 GSH + 0.00376 Sulfate + 0.2874 L-Arginine + 0.1298 CTP + 0.2557 L-Glutamine + 0.2097 L-Serine + 0.000223 TPP + 0.003008 Cu2+ + 0.1493 L-Methionine + 0.1401 UTP + 0.004512 Ca2+ + 0.05523 L-Tryptophan + 0.18 L-Phenylalanine + 0.134 L-Tyrosine + 3.1e-05 Malonyl-CoA + 9.8e-05 Succinyl-CoA + 0.08899 L-Cysteine + 0.000223 Tetrahydrofolate + 0.004512 Cl- + 0.4378 L-Leucine + 0.02481 dATP + 0.03327 Putrescine + 0.0921 L-Histidine + 0.000223 5-10-Methylenetetrahydrofolate + 0.2148 L-Proline + 0.2342 L-Asparagine + 0.003008 Co2+ + 0.4119 L-Valine + 0.2465 L-Threonine + 0.000223 10-Formyltetrahydrofolate + 0.000223 Chorismate + 0.000223 Riboflavin + 0.02561 dGTP + 0.007519 Mg + 0.006744 Spermidine + 0.2823 L-Isoleucine + 0.000223 5-Methyltetrahydrofolate + 0.02561 dCTP + 0.02481 TTP + 0.000223 Siroheme + 5.5e-05 Bactoprenyl diphosphate + 0.006767 Fe2+ + 0.006767 fe3 + 0.001345 two linked disacharide tripeptide murein units (uncrosslinked, middle of chain) + 0.000605 two disacharide linked murein units, tripeptide crosslinked tetrapeptide (A2pm->D-ala) (middle of chain) + 0.005381 two linked disacharide tetrapeptide murein units (uncrosslinked, middle of chain) + 0.005448 two disacharide linked murein units, tetrapeptide corsslinked tetrapeptide (A2pm->D-ala) (middle of chain) + 0.000673 three disacharide linked murein units (tetrapeptide crosslinked tetrapeptide (A2pm->D-ala) & tetrapeptide corsslinked tetrapeptide (A2pm->D-ala)) (middle of chain) => 59.81 ADP + 58.8062 Phosphate + 0.7498 PPi + 59.81 H+ + Biomass